Organism: Micromonospora pisi. Proteins placed by automatic annotation (unreviewed entries).

Sub-pathway: N-formimidoyl-L-glutamate from L-histidine
Step 1 of 3: histidine ammonia-lyase (EC 4.3.1.3). Genes: BDK92_4881 (A0A495JPQ8)
  L-histidine = trans-urocanate + NH4(+) [RHEA:21232]
Step 2 of 3: urocanate hydratase (EC 4.2.1.49). Genes: hutU (BDK92_4885, A0A495JQ55)
  4-imidazolone-5-propanoate = trans-urocanate + H2O [RHEA:13101]
Step 3 of 3: imidazolonepropionase (EC 3.5.2.7). Genes: hutI (BDK92_4882, A0A495JR20)
  4-imidazolone-5-propanoate + H2O = N-formimidoyl-L-glutamate [RHEA:23660]

Pathway: L-histidine degradation into L-glutamate (amino-acid degradation) in Micromonospora pisi.
